# Sphingolipid metabolism - Pyrobaculum oguniense
KEGG pathway pog00600
Organism: Pyrobaculum oguniense (Prokaryotes > Archaea > Thermoproteota > Pyrobaculum)
Derived from the reference map by orthology, which does not show that the pathway is active here.
Class: Metabolism > Lipid metabolism

## Reactions
- Sphingosine 1-phosphate => Ethanolamine phosphate. Sphingosine 1-phosphate <=> Ethanolamine phosphate + Hexadecenal (R06516, EC 4.1.2.27). Catalysed by sphinganine-1-phosphate aldolase: Pogu_2005.
- Sphinganine 1-phosphate => Ethanolamine phosphate. Sphinganine 1-phosphate <=> Ethanolamine phosphate + Hexadecanal (R02464, EC 4.1.2.27). Catalysed by sphinganine-1-phosphate aldolase: Pogu_2005.
